MapMan bin: Cell wall organisation > cellulose > cellulose modification > class-C endo-1,4-beta-glucanase
Species: Physcomitrium patens
Database: MapMan bin assignment (PLAZA 5.0)
Identifier: 21.1.3.2
Parent bin: Cell wall organisation > cellulose > cellulose modification

Genes assigned to this bin (4):
- LOC112283136 (endoglucanase 11)
- LOC112290261 (endoglucanase 6)
- LOC112278112 (endoglucanase 7)
- LOC112290638 (endoglucanase 7)
